Organism: Zea mays CML322
Source: MaizeGDB_E2P2_CML322 E2P2 pathway table (computationally predicted pathway/genome database)

Steps:
1. geranyl diphosphate + 3-methylbut-3-en-1-yl diphosphate => (2E,6E)-farnesyl diphosphate + diphosphate (EC 2.5.1.10)
   enzyme: (2E,6E)-farnesyl diphosphate synthase, encoded by Zm00025ab111350, Zm00025ab161410, Zm00025ab337820, Zm00025ab355260, Zm00025ab374950
2. (2E,6E)-farnesyl diphosphate + 3-methylbut-3-en-1-yl diphosphate => 2-cis,6-trans,10-trans-geranylgeranyl diphosphate + diphosphate (EC 2.5.1)
   no enzyme is linked to this step in the database
3. a di-trans, poly-cis-polyisoprenyl diphosphate + 3-methylbut-3-en-1-yl diphosphate => diphosphate + a di-trans, poly-cis-polyisoprenyl diphosphate (EC 2.5.1)
   no enzyme is linked to this step in the database
   follows step 1
4. an all-trans-polyisoprenyl diphosphate + 3-methylbut-3-en-1-yl diphosphate => an all-trans-polyisoprenyl diphosphate + diphosphate (EC 2.5.1)
   no enzyme is linked to this step in the database
   follows step 1

Genes (5): Zm00025ab111350, Zm00025ab161410, Zm00025ab337820, Zm00025ab355260, Zm00025ab374950

This is the pathway polyisoprenoid biosynthesis

Identifier: PWYQT-4449
Pathway class: Cofactor, Carrier, and Vitamin Biosynthesis
Linked pathways: geranyl diphosphate -> geranyl diphosphate biosynthesis; all-trans-nonaprenyl diphosphate -> plastoquinol-9 biosynthesis I

Summary (from the reference record of this pathway):
General Information: Polyisoprenoid alcohols, such as polyisoprenols, are ubiquitous (even though they can be minor components) in membranes of most living organisms from bacteria, plants and mammals. They are hydrophobic linear polymers, consisting of up to twenty isoprene residues or a hundred carbon atoms (or many more in plants especially), linked head-to-tail, with a hydroxy group at one end (α-residue) and a hydrogen atom at the other (ω-end). In, polyprenols the α-residue has a double bond, which distinguishes them from the a dolichols (or dihydropolyprenols) where the double bond in the α-residue is hydroxylated. Polyisoprenoid alcohols are further differentiated by the geometrical configuration of the double bonds into three subgroups: (i) ω-di-trans-poly-cis-α, ω-tri-trans-poly-cis-α (rubber) (both subgroups are represented by the a cis,trans-polyisoprenyl diphosphate branch of this pathway), and ω-all-trans-α (an all-trans-polyisoprenyl diphosphate branch). For many years, it was assumed that polyprenols were only present in bacteria and plants, especially photosynthetic tissues, whereas dolichols were found in mammals or yeasts, but it is now known that dolichols can also occur at low levels in bacteria and plants and polyprenols in animal cells. Within a given species, components of one chain-length may predominate, but other homologues are usually present. The chain length of the main polyisoprenoid alcohols varies from 11 isoprene units in eubacteria, to 16 or 17 in Drosophila, 15 and 16 in yeasts, 19 in hamsters and 20 in pigs and humans. In plants, the range is from 8 to 22 units, but some species of plant have an additional class of polyprenols with up to 5000 units (rubbers [PMID 10803889]). In tissues, polyisoprenoid alcohols can be present in the free form, esterified with acetate or fatty acids, phosphorylated or monoglycosylated phosphorylated (various forms), depending on species and tissue. In Arabidopsis and many other higher plants, one of the most common trans-polyisoprenol is all-trans-nonaprenyl diphosphate, which contains nine isoprene units and is essential in the biosynthesis of plant quinones, such as ubiquinone-9 (UQ-9) and plastoquinone-9 (PQ-9) [PMID 12437513]. Plastoquinone and ubiquinone are known to be major prenylquinones in plants. Plastoquinone is essential for photosynthetic electron transfer in the chloroplast and ubiquinone is essential for respiratory electron transfer in the mitochondrion. Both quinones have the isoprenylated tail in the quinone structure moiety and the length of the prenyl side chain differs between species. Most plants possess nine or 10 units of the isoprenoid side chain of plastoquinone and ubiquinone: Arabidopsis contains PQ-9 and UQ-9. Two polyprenyl diphosphate synthases catalyzing this reaction have been identified in Arabidopsis (SPS1 and SPS2). SPS1 was shown to catalyze the formation of a range of polyprenyl diphosphate products when incubated in the presence of isopentenyl diphosphate and (2E,6E)-farnesyl diphosphate or geranylgeranyl diphosphate [PMID 15653808].
